Glycerolipid metabolism in Treponema brennaborense DSM 12168
Subsystem of EMBL GEMs Treponema brennaborense DSM 12168, a genome-scale metabolic model of Treponema brennaborense DSM 12168. It holds 3 reactions and 3 genes.
The model file names no subsystems; reactions are grouped by the subsystem or pathway that their identifiers have in BiGG, VMH, KEGG or MetaCyc, so a group may be only a fragment of its pathway.

1. Alcohol dehydrogenase  glycerol  NADP (ALCD19y), EC 1.1.1.72
   D-Glyceraldehyde + H+ + NADPH => Glycerol + NADP+  (cytosol)
   Genes: WP_041610507.1

2. Dihydroxyacetone kinase (DHAK), EC 2.7.1.29
   ATP + Dihydroxyacetone => ADP + Dihydroxyacetone phosphate + H+  (cytosol)
   Genes: WP_013757233.1

3. D-Glyceraldehyde dehydrogenase (GLYALDDr), EC 1.2.1.3
   D-Glyceraldehyde + H2O + NAD+ => (R)-Glycerate + 2 H+ + NADH  (cytosol)
   Genes: WP_013759519.1